Organism: Oryza meridionalis. Proteins placed by automatic annotation (unreviewed entries).

Sub-pathway: 5-aminolevulinate from L-glutamyl-tRNA(Glu)
Step 1 of 2: glutamyl-tRNA reductase (EC 1.2.1.70). Genes: OMERI10G11560 (A0A0E0EZL1)
  (S)-4-amino-5-oxopentanoate + tRNA(Glu) + NADP(+) = L-glutamyl-tRNA(Glu) + NADPH + H(+) [RHEA:12344]
Step 2 of 2: glutamate-1-semialdehyde 2,1-aminomutase (EC 5.4.3.8). Genes: OMERI06G13660 (A0A0E0E0X6)
  (S)-4-amino-5-oxopentanoate = 5-aminolevulinate [RHEA:14265]

Sub-pathway: coproporphyrinogen-III from 5-aminolevulinate
Step 1 of 4: porphobilinogen synthase (EC 4.2.1.24). Genes: OMERI06G26810 (A0A0E0E625)
  2 5-aminolevulinate = porphobilinogen + 2 H2O + H(+) [RHEA:24064]
Step 3 of 4: uroporphyrinogen-III synthase (EC 4.2.1.75). Genes: OMERI03G06130 (A0A0E0CWD3)
  hydroxymethylbilane = uroporphyrinogen III + H2O [RHEA:18965]
Step 4 of 4: uroporphyrinogen decarboxylase (EC 4.1.1.37). Genes: OMERI01G21220 (A0A0E0C4T0), OMERI03G14840 (A0A0E0D068)
  uroporphyrinogen III + 4 H(+) = coproporphyrinogen III + 4 CO2 [RHEA:19865]

Sub-pathway: protoporphyrinogen-IX from coproporphyrinogen-III (O2 route)
Step 1 of 1: coproporphyrinogen oxidase (EC 1.3.3.3). Genes: OMERI04G20520 (A0A0E0DI59)
  coproporphyrinogen III + O2 + 2 H(+) = protoporphyrinogen IX + 2 CO2 + 2 H2O [RHEA:18257]

Sub-pathway: protoporphyrin-IX from protoporphyrinogen-IX
Step 1 of 1: protoporphyrinogen oxidase (EC 1.3.3.4). Genes: OMERI04G14270 (A0A0E0DFJ0)
  protoporphyrinogen IX + 3 O2 = protoporphyrin IX + 3 H2O2 [RHEA:25576]

Not placed at a step:
Other members. Genes: OMERI02G06080 (A0A0E0CG96)

Pathway: protoporphyrin-IX biosynthesis (porphyrin-containing compound metabolism) in Oryza meridionalis.
